Sulfur metabolism in Gallus gallus
Subsystem of Path2Models BMID000000141254, a genome-scale metabolic model of Gallus gallus. It holds 6 reactions and 6 genes.
The model assigns no subsystems; reactions are grouped by the KEGG pathway of their KEGG reaction, so a group may be only a fragment of its pathway. Arrows are two-way because the pipeline did not curate directions.

1. ATP:adenylylsulfate 3'-phosphotransferase (MNXR513_i), EC 2.7.1.25
   H(+) + 3'-phosphoadenosine-5'-phosphosulfate + ADP <=> adenosine 5'-phosphosulfate + ATP  (intracellular)
   Genes: PAPSS1 or PAPSS2 or IMPAD1 or BPNT1

2. ATP:sulfate adenylyltransferase (MNXR4764_i), EC 2.7.7.4
   H(+) + ATP + sulfate <=> diphosphate(3-) + adenosine 5'-phosphosulfate  (intracellular)
   Genes: PAPSS1 or PAPSS2

3. 3'-Phospho-5'-adenylyl sulfate 3'-phosphohydrolase (MNXR966_i), EC 3.1.3.7
   H2O + 3'-phosphoadenosine-5'-phosphosulfate <=> adenosine 5'-phosphosulfate + phosphate  (intracellular)
   Genes: IMPAD1 or BPNT1 or PAPSS1 or PAPSS2

4. ADP:sulfate adenylyltransferase (MNXR4859_i), EC 2.7.7.5
   H(+) + sulfate + ADP <=> adenosine 5'-phosphosulfate + phosphate  (intracellular)
   Genes: PAPSS1 or PAPSS2

5. Adenylylsulfate sulfohydrolase (MNXR5457_i), EC 3.6.2.1
   H2O + adenosine 5'-phosphosulfate <=> 2 H(+) + AMP + sulfate  (intracellular)
   Genes: PAPSS1 or PAPSS2

6. 3'-phosphoadenylyl-sulfate sulfohydrolase (MNXR5556_i), EC 2.8.2.-, 3.6.1.9, 3.6.2.2
   H2O + 3'-phosphoadenosine-5'-phosphosulfate <=> 2 H(+) + adenosine 3',5'-bisphosphate + sulfate  (intracellular)
   Genes: ENPP3 or ENPP1